# Protein modification > phosphorylation > CAMK protein kinase superfamily > SNF1-related SnRK1 kinase complex

Organism: Acer truncatum
Source: MapMan bin assignment (PLAZA 5.0)

Protein modification > phosphorylation > CAMK protein kinase superfamily > SNF1-related SnRK1 kinase complex > catalytic subunit alpha (2):
- Atru.chr8.331
- Atru.chr8.332

Protein modification > phosphorylation > CAMK protein kinase superfamily > SNF1-related SnRK1 kinase complex > regulatory subunit beta (4):
- Atru.chr1.2277
- Atru.chr3.2928
- Atru.chr3.3563
- Atru.chr6.3395

Protein modification > phosphorylation > CAMK protein kinase superfamily > SNF1-related SnRK1 kinase complex > regulatory subunit gamma (5):
Atru.chr11.1894, Atru.chr11.1908, Atru.chr5.3048, Atru.chr9.1046, Atru.chr9.1110

Protein modification > phosphorylation > CAMK protein kinase superfamily > SNF1-related SnRK1 kinase complex > regulatory subunit betagamma (2):
- Atru.chr2.359
- Atru.chr4.2801

Identifier: 18.4.5.1
Parent bin: Protein modification > phosphorylation > CAMK protein kinase superfamily
Child terms with annotated genes: Protein modification > phosphorylation > CAMK protein kinase superfamily > SNF1-related SnRK1 kinase complex > catalytic subunit alpha (2); Protein modification > phosphorylation > CAMK protein kinase superfamily > SNF1-related SnRK1 kinase complex > regulatory subunit beta (4); Protein modification > phosphorylation > CAMK protein kinase superfamily > SNF1-related SnRK1 kinase complex > regulatory subunit gamma (5); Protein modification > phosphorylation > CAMK protein kinase superfamily > SNF1-related SnRK1 kinase complex > regulatory subunit betagamma (2)
